AGORA2 Paeniclostridium sordellii JGS445: Aminosugar metabolism
Organism: Paeniclostridium sordellii JGS445
15 reactions and 18 genes.
Reactions are grouped by the subsystem they have in other AGORA2 strains.

1. UDP-N-Acetylglucosamine Diphosphorylase (UAGDP), EC 2.7.7.23
   N-Acetyl-D-glucosamine 1-phosphate + H+ + UTP -> Diphosphate + UDP-N-acetyl-alpha-D-glucosamine(2-)  (cytoplasm)
   Genes: Paeniclostridium_sordellii_JGS445__.RAST.CDS.3317 and Paeniclostridium_sordellii_JGS445__.RAST.CDS.3317

2. UDP-N-acetylglucosamine 2-epimerase (UAG2E), EC 5.1.3.14
   UDP-N-acetyl-alpha-D-glucosamine(2-) <-> UDP-N-acetyl-D-mannosamine  (cytoplasm)
   Genes: Paeniclostridium_sordellii_JGS445__.RAST.CDS.2670 or Paeniclostridium_sordellii_JGS445__.RAST.CDS.2412

3. beta-1,4-N-acetylmannosaminyltransferase (UACMAMAT), EC 2.4.1.187
   UDP-N-acetyl-D-mannosamine + Undecaprenyl diphospho N-acetyl-glucosamine <-> N-Acetyl-beta-D-mannosaminyl-1,4-N-acetyl-D- glucosaminyldiphosphoundecaprenol + H+ + UDP  (cytoplasm)
   Genes: Paeniclostridium_sordellii_JGS445__.RAST.CDS.2674

4. UDP-N-acetyl-D-mannosamine oxidoreductase (UACMAMO), EC 1.1.1.336
   H2O + 2 NAD+ + UDP-N-acetyl-D-mannosamine -> 3 H+ + 2 NADH + UDP-N-acetyl-D-mannosaminouronate  (cytoplasm)
   Genes: Paeniclostridium_sordellii_JGS445__.RAST.CDS.1648

5. UDP-N-acetyl-D-glucosamine 2-epimerase (Hydrolysis) (UAG2EMA), EC 3.2.1.183, 5.1.3.14, 5.1.3.7
   H2O + UDP-N-acetyl-alpha-D-glucosamine(2-) <-> N-acetyl-D-mannosamine + H+ + UDP  (cytoplasm)
   Genes: Paeniclostridium_sordellii_JGS445__.RAST.CDS.2412 or Paeniclostridium_sordellii_JGS445__.RAST.CDS.2670

6. N-acetylneuraminate synthase (ACNAMS), EC 2.5.1.56, 4.1.3.19
   N-acetyl-D-mannosamine + H2O + Phosphoenolpyruvate -> N-acetylneuraminate + phosphate  (cytoplasm)
   Genes: Paeniclostridium_sordellii_JGS445__.RAST.CDS.2413

7. N-Acetylneuraminate lyase (ACNML), EC 4.1.3.3
   N-acetylneuraminate -> N-acetyl-D-mannosamine + Pyruvate  (cytoplasm)
   Genes: Paeniclostridium_sordellii_JGS445__.RAST.CDS.2722

8. N-Acetyl-D-Mannosamine Kinase (AMANK), EC 2.7.1.60
   N-acetyl-D-mannosamine + ATP -> N-acetyl-D-mannosamine 6-phosphate(2-) + ADP + H+  (cytoplasm)
   Genes: Paeniclostridium_sordellii_JGS445__.RAST.CDS.2719 or Paeniclostridium_sordellii_JGS445__.RAST.CDS.3080 or Paeniclostridium_sordellii_JGS445__.RAST.CDS.3091

9. N-acetylmannosamine 6-phosphate epimerase (AMANAPEr), EC 5.1.3.9
   N-acetyl-D-mannosamine 6-phosphate(2-) <-> N-acetyl-D-glucosamine 6-phosphate(2-)  (cytoplasm)
   Genes: Paeniclostridium_sordellii_JGS445__.RAST.CDS.2723

10. N-Acetylglucosamine-6-Phosphate Deacetylase (AGDC), EC 3.5.1.25
   N-acetyl-D-glucosamine 6-phosphate(2-) + H2O -> Acetate + D-Glucosamine 6-phosphate  (cytoplasm)
   Genes: Paeniclostridium_sordellii_JGS445__.RAST.CDS.35

11. Glucosamine-6-Phosphate Deaminase (G6PDA), EC 3.5.99.6
   D-Glucosamine 6-phosphate + H2O -> D-Fructose 6-phosphate + Ammonium  (cytoplasm)
   Genes: Paeniclostridium_sordellii_JGS445__.RAST.CDS.36

12. Glutamine-Fructose-6-Phosphate Transaminase (GF6PTA), EC 2.6.1.16
   D-Fructose 6-phosphate + L-glutamine -> D-Glucosamine 6-phosphate + L-glutamate  (cytoplasm)
   Genes: Paeniclostridium_sordellii_JGS445__.RAST.CDS.3168

13. CMP Sialic Acid Synthase (CMPSAS), EC 2.7.7.43
   N-acetylneuraminate + CTP -> CMP-N-acetyl-beta-neuraminate(2-) + Diphosphate  (cytoplasm)
   Genes: Paeniclostridium_sordellii_JGS445__.RAST.CDS.2415

14. UDP-N-Acetylglucosamine 4-Epimerase (UAG4E), EC 5.1.3.7
   UDP-N-acetyl-alpha-D-glucosamine(2-) <-> UDP-N-acetyl-D-galactosamine(2-)  (cytoplasm)
   Genes: Paeniclostridium_sordellii_JGS445__.RAST.CDS.2687

15. UDP-N-acetylglucosamine 1-carboxyvinyltransferase (EC 2.5.1.7) (UAGCVT_r)
   Phosphoenolpyruvate + UDP-N-acetyl-alpha-D-glucosamine(2-) <-> phosphate + UDP-N-acetyl-3-O-(1-carboxyvinyl)-D-glucosamine  (cytoplasm)
   Genes: Paeniclostridium_sordellii_JGS445__.RAST.CDS.3166 or Paeniclostridium_sordellii_JGS445__.RAST.CDS.2618

Genes: Paeniclostridium_sordellii_JGS445__.RAST.CDS.2413, Paeniclostridium_sordellii_JGS445__.RAST.CDS.2722, Paeniclostridium_sordellii_JGS445__.RAST.CDS.35, Paeniclostridium_sordellii_JGS445__.RAST.CDS.2723, Paeniclostridium_sordellii_JGS445__.RAST.CDS.2719, Paeniclostridium_sordellii_JGS445__.RAST.CDS.3080, Paeniclostridium_sordellii_JGS445__.RAST.CDS.3091, Paeniclostridium_sordellii_JGS445__.RAST.CDS.2415, Paeniclostridium_sordellii_JGS445__.RAST.CDS.36, Paeniclostridium_sordellii_JGS445__.RAST.CDS.3168, Paeniclostridium_sordellii_JGS445__.RAST.CDS.2674, Paeniclostridium_sordellii_JGS445__.RAST.CDS.1648, Paeniclostridium_sordellii_JGS445__.RAST.CDS.2670, Paeniclostridium_sordellii_JGS445__.RAST.CDS.2412, Paeniclostridium_sordellii_JGS445__.RAST.CDS.2687, Paeniclostridium_sordellii_JGS445__.RAST.CDS.3166, Paeniclostridium_sordellii_JGS445__.RAST.CDS.2618, Paeniclostridium_sordellii_JGS445__.RAST.CDS.3317